# Citrate cycle (TCA cycle) - Thalassococcus sp. S3
KEGG pathway thaa00020
Organism: Thalassococcus sp. S3 (Prokaryotes > Bacteria > Alphaproteobacteria > Thalassococcus)
Genes are placed on KEGG's reference pathway by orthology. The organism may not use every step.
Class: Metabolism > Carbohydrate metabolism

[Citrate cycle (TCA cycle, Krebs cycle) (module M00009, complete in this genome)]
1) Acetyl-CoA + Oxaloacetate <=> Citrate. Citrate + CoA <=> Acetyl-CoA + H2O + Oxaloacetate (R00351, EC 2.3.3.1). Catalysed by citrate synthase: gltA (CFI11_13365), CFI11_18560.
2) Citrate <=> Isocitrate. Citrate <=> cis-Aconitate + H2O (R01325, EC 4.2.1.3). Catalysed by aconitate hydratase A / 2-methylisocitrate dehydratase: acnA (CFI11_18720). Then: Isocitrate <=> cis-Aconitate + H2O (R01900, EC 4.2.1.3). Catalysed by aconitate hydratase A / 2-methylisocitrate dehydratase: acnA. Alternatively: Citrate <=> Isocitrate (R01324, EC 4.2.1.3). Catalysed by aconitate hydratase A / 2-methylisocitrate dehydratase: acnA.
3) Isocitrate => 2-Oxoglutarate. Isocitrate + NADP+ <=> Oxalosuccinate + NADPH + H+ (R01899, EC 1.1.1.42). Catalysed by isocitrate dehydrogenase: CFI11_11275. Then: Oxalosuccinate <=> 2-Oxoglutarate + CO2 (R00268, EC 1.1.1.42). Catalysed by isocitrate dehydrogenase: CFI11_11275. Alternatively: Isocitrate + NADP+ <=> 2-Oxoglutarate + CO2 + NADPH + H+ (R00267, EC 1.1.1.42). Catalysed by isocitrate dehydrogenase: CFI11_11275.
4) 2-Oxoglutarate + Enzyme N6-(lipoyl)lysine => [Dihydrolipoyllysine-residue succinyltransferase] S-succinyldihydrolipoyllysine. 2-Oxoglutarate + Thiamin diphosphate <=> 3-Carboxy-1-hydroxypropyl-ThPP + CO2 (R00621, EC 1.2.4.2). Catalysed by 2-oxoglutarate dehydrogenase E1 component: CFI11_04305. Then: 3-Carboxy-1-hydroxypropyl-ThPP + Enzyme N6-(lipoyl)lysine <=> [Dihydrolipoyllysine-residue succinyltransferase] S-succinyldihydrolipoyllysine + Thiamin diphosphate (R03316, EC 1.2.4.2). Catalysed by 2-oxoglutarate dehydrogenase E1 component: CFI11_04305. Alternatively: 2-Oxoglutarate + Enzyme N6-(lipoyl)lysine <=> [Dihydrolipoyllysine-residue succinyltransferase] S-succinyldihydrolipoyllysine + CO2 (R01700, EC 1.2.4.2). Catalysed by 2-oxoglutarate dehydrogenase E1 component: CFI11_04305.
5) [Dihydrolipoyllysine-residue succinyltransferase] S-succinyldihydrolipoyllysine <=> Succinyl-CoA + Enzyme N6-(dihydrolipoyl)lysine. Succinyl-CoA + Enzyme N6-(dihydrolipoyl)lysine <=> CoA + [Dihydrolipoyllysine-residue succinyltransferase] S-succinyldihydrolipoyllysine (R02570, EC 2.3.1.61). Catalysed by 2-oxoglutarate dehydrogenase E2 component (dihydrolipoamide succinyltransferase): CFI11_04300.
6) Enzyme N6-(dihydrolipoyl)lysine <=> Enzyme N6-(lipoyl)lysine. Enzyme N6-(dihydrolipoyl)lysine + NAD+ <=> Enzyme N6-(lipoyl)lysine + NADH + H+ (R07618, EC 1.8.1.4). Catalysed by dihydrolipoyl dehydrogenase: lpdA (CFI11_04285), lpdA (CFI11_13580).
7) Succinyl-CoA <=> Succinate. ATP + Succinate + CoA <=> ADP + Orthophosphate + Succinyl-CoA (R00405, EC 6.2.1.5). Catalysed by succinyl-CoA synthetase alpha subunit: CFI11_04315; succinyl-CoA synthetase beta subunit: CFI11_04325.
8) Succinate <=> Fumarate. Quinone + Succinate <=> Hydroquinone + Fumarate (R02164, EC 1.3.5.1). Catalysed by succinate dehydrogenase flavoprotein subunit: CFI11_20795; succinate dehydrogenase iron-sulfur subunit: CFI11_20775; succinate dehydrogenase cytochrome b subunit: sdhC (CFI11_20805); succinate dehydrogenase membrane anchor subunit: sdhD (CFI11_20800).
9) Fumarate <=> (S)-Malate. (S)-Malate <=> Fumarate + H2O (R01082, EC 4.2.1.2). Catalysed by fumarate hydratase, class II: fumC (CFI11_12750).
10) (S)-Malate <=> Oxaloacetate. (S)-Malate + NAD+ <=> Oxaloacetate + NADH + H+ (R00342, EC 1.1.1.37). Catalysed by malate dehydrogenase: mdh (CFI11_04340).

[Pyruvate oxidation, pyruvate => acetyl-CoA (module M00307, complete in this genome)]
1) Pyruvate + Thiamin diphosphate => 2-(alpha-Hydroxyethyl)thiamine diphosphate. Pyruvate + Thiamin diphosphate <=> 2-(alpha-Hydroxyethyl)thiamine diphosphate + CO2 (R00014, EC 1.2.4.1). Catalysed by pyruvate dehydrogenase E1 component subunit alpha: pdhA (CFI11_13655); pyruvate dehydrogenase E1 component subunit beta: CFI11_13660.
2) 2-(alpha-Hydroxyethyl)thiamine diphosphate + Enzyme N6-(lipoyl)lysine <=> [Dihydrolipoyllysine-residue acetyltransferase] S-acetyldihydrolipoyllysine + Thiamin diphosphate (R03270, EC 1.2.4.1). Catalysed by pyruvate dehydrogenase E1 component subunit alpha: pdhA; pyruvate dehydrogenase E1 component subunit beta: CFI11_13660.
3) [Dihydrolipoyllysine-residue acetyltransferase] S-acetyldihydrolipoyllysine <=> Acetyl-CoA + Enzyme N6-(dihydrolipoyl)lysine. Acetyl-CoA + Enzyme N6-(dihydrolipoyl)lysine <=> CoA + [Dihydrolipoyllysine-residue acetyltransferase] S-acetyldihydrolipoyllysine (R02569, EC 2.3.1.12). Catalysed by pyruvate dehydrogenase E2 component (dihydrolipoyllysine-residue acetyltransferase): CFI11_13665.
Alternative to steps 1-3: Pyruvate => Acetyl-CoA. Pyruvate + CoA + NAD+ <=> Acetyl-CoA + CO2 + NADH + H+ (R00209, EC 1.2.1.104). Catalysed by pyruvate dehydrogenase E1 component subunit alpha: pdhA; pyruvate dehydrogenase E1 component subunit beta: CFI11_13660; dihydrolipoyl dehydrogenase: lpdA; pyruvate dehydrogenase E2 component (dihydrolipoyllysine-residue acetyltransferase): CFI11_13665.
4) Enzyme N6-(dihydrolipoyl)lysine <=> Enzyme N6-(lipoyl)lysine. Reaction R07618 (lpdA), as in step 6 of module M00009.

[Further reactions]
Oxaloacetate => Phosphoenolpyruvate. ATP + Oxaloacetate <=> ADP + Phosphoenolpyruvate + CO2 (R00341, EC 4.1.1.49). Catalysed by phosphoenolpyruvate carboxykinase (ATP): CFI11_02195.
Pyruvate => Oxaloacetate. ATP + Pyruvate + HCO3- <=> ADP + Orthophosphate + Oxaloacetate (R00344, EC 6.4.1.1). Catalysed by pyruvate carboxylase: CFI11_08385.

[Modules complete in this genome]
Citrate cycle, first carbon oxidation, oxaloacetate => 2-oxoglutarate (M00010)
Citrate cycle, second carbon oxidation, 2-oxoglutarate => oxaloacetate (M00011)
Gluconeogenesis, oxaloacetate => fructose-6P (M00003)
Citrate cycle (TCA cycle, Krebs cycle) (M00009)
Pyruvate oxidation, pyruvate => acetyl-CoA (M00307)
